Protein neddylation in Aspergillus tanneri

Class: Protein modification. Proteins placed by automatic annotation (unreviewed entries).

Other members. Genes: EYZ11_008428 (A0A4S3JAU1), EYZ11_001845 (A0A4S3JSA2)
